Organism: Bacillus licheniformis DSM 13 = ATCC 14580. Proteins placed by automatic annotation (unreviewed entries).

Sub-pathway: iminoaspartate from L-aspartate (oxidase route)
Step 1 of 1: L-aspartate oxidase (EC 1.4.3.16). Genes: nadB (BL01155, Q65GN2)
  L-aspartate + O2 = iminosuccinate + H2O2 [RHEA:25876]

Sub-pathway: nicotinate D-ribonucleotide from nicotinate
Step 1 of 1: nicotinate phosphoribosyltransferase (EC 6.3.4.21). Genes: yueK (BL02611, Q65FH0)
  5-phospho-alpha-D-ribose 1-diphosphate + nicotinate + ATP + H2O = nicotinate beta-D-ribonucleotide + ADP + phosphate + diphosphate [RHEA:36163]

Sub-pathway: nicotinate D-ribonucleotide from quinolinate
Step 1 of 1: nicotinate-nucleotide diphosphorylase (carboxylating) (EC 2.4.2.19). Genes: nadC (BL01154, Q65GN3)
  nicotinate beta-D-ribonucleotide + CO2 + diphosphate = quinolinate + 5-phospho-alpha-D-ribose 1-diphosphate + 2 H(+) [RHEA:12733]

Pathway: NAD(+) biosynthesis (cofactor biosynthesis) in Bacillus licheniformis DSM 13 = ATCC 14580.
